Arginine and proline metabolism in Sphaerochaeta coccoides DSM 17374
Subsystem of EMBL GEMs Sphaerochaeta coccoides DSM 17374, a genome-scale metabolic model of Sphaerochaeta coccoides DSM 17374. It holds 24 reactions and 14 genes.
The model file names no subsystems; reactions are grouped by the subsystem or pathway that their identifiers have in BiGG, VMH, KEGG or MetaCyc, so a group may be only a fragment of its pathway.

1. Acetylornithine deacetylase (ACODA), EC 3.5.1.16
   N2-Acetyl-L-ornithine + H2O -> Acetate + Ornithine  (cytosol)

2. Ornithine carbamoyltransferase (OCBT), EC 2.1.3.3
   Carbamoyl phosphate + Ornithine <-> L-Citrulline + H+ + Phosphate  (cytosol)
   Genes: WP_013738859.1

3. Argininosuccinate synthase (ARGSS), EC 6.3.4.5
   L-Aspartate + ATP + L-Citrulline -> AMP + N(omega)-(L-Arginino)succinate + H+ + Diphosphate  (cytosol)
   Genes: WP_013739333.1

4. Argininosuccinate lyase (ARGSL), EC 4.3.2.1
   N(omega)-(L-Arginino)succinate <-> L-Arginine + Fumarate  (cytosol)
   Genes: WP_013739668.1

5. Ornithine transaminase (ORNTA), EC 2.6.1.13
   2-Oxoglutarate + Ornithine -> L-Glutamate + L-Glutamate 5-semialdehyde  (cytosol)
   Genes: WP_013740362.1

6. L-glutamate 5-semialdehyde dehydratase (spontaneous) (G5SADs)
   L-Glutamate 5-semialdehyde -> 1-Pyrroline-5-carboxylate + H+ + H2O  (cytosol)
   Genes: none (spontaneous)

7. Pyrroline-5-carboxylate reductase (P5CR), EC 1.5.1.2
   1-Pyrroline-5-carboxylate + 2 H+ + NADPH -> NADP+ + L-Proline  (cytosol)
   Genes: WP_013739534.1

8. N-acetylglutamate synthase (ACGS), EC 2.3.1.1
   Acetyl-CoA + L-Glutamate -> N-Acetyl-L-glutamate + CoA + H+  (cytosol)
   Genes: WP_013740364.1

9. Acetylglutamate kinase (ACGK), EC 2.7.2.8
   N-Acetyl-L-glutamate + ATP -> N-Acetyl-L-glutamyl 5-phosphate + ADP  (cytosol)
   Genes: WP_052295897.1

10. N-acetyl-g-glutamyl-phosphate reductase (AGPR), EC 1.2.1.38
   N-Acetyl-L-glutamate 5-semialdehyde + NADP+ + Phosphate <-> N-Acetyl-L-glutamyl 5-phosphate + H+ + NADPH  (cytosol)
   Genes: WP_013740365.1

11. Acetylornithine transaminase (ACOTA), EC 2.6.1.11
   N2-Acetyl-L-ornithine + 2-Oxoglutarate <-> N-Acetyl-L-glutamate 5-semialdehyde + L-Glutamate  (cytosol)
   Genes: WP_013740362.1

12. Glutamate 5-kinase (GLU5K), EC 2.7.2.11
   ATP + L-Glutamate -> ADP + L-Glutamate 5-phosphate  (cytosol)
   Genes: WP_013739539.1

13. Glutamate-5-semialdehyde dehydrogenase (G5SD), EC 1.2.1.41
   L-Glutamate 5-phosphate + H+ + NADPH -> L-Glutamate 5-semialdehyde + NADP+ + Phosphate  (cytosol)
   Genes: WP_013739540.1

14. Glutamate 5 semialdehyde dehydrogenase (G5SD2), EC 1.2.1.41
   L-Glutamate 5-phosphate + H+ + NADH -> L-Glutamate 5-semialdehyde + NAD+ + Phosphate  (cytosol)
   Genes: WP_013739540.1

15. 2-keto-4-methylthiobutyrate transamination (UNK3), EC 2.6.1.5, 2.6.1.57
   L-Glutamate + 2-keto-4-methylthiobutyrate -> 2-Oxoglutarate + L-Methionine  (cytosol)

16. Putrescine Transaminase (PTRCTA), EC 2.6.1.82
   2-Oxoglutarate + Putrescine -> 4-Aminobutanal + L-Glutamate  (cytosol)

17. Aminobutyraldehyde dehydrogenase (ABUTD), EC 1.2.1.3
   4-Aminobutanal + H2O + NAD+ -> 4-Aminobutanoate + 2 H+ + NADH  (cytosol)
   Genes: WP_013739512.1

18. Adenosylmethionine decarboxylase (ADMDC), EC 4.1.1.50
   S-Adenosyl-L-methionine + H+ -> S-Adenosylmethioninamine + CO2  (cytosol)

19. Spermidine synthase (SPMS), EC 2.5.1.16
   S-Adenosylmethioninamine + Putrescine -> 5-Methylthioadenosine + H+ + Spermidine  (cytosol)

20. 5  methylthioadenosine phosphorylase (MTAP), EC 2.4.2.28
   5-Methylthioadenosine + Phosphate -> Adenine + 5-Methylthio-5-deoxy-D-ribose 1-phosphate  (cytosol)

21. 5-methylthioribose-1-phosphate isomerase (MTRI), EC 5.3.1.23
   5-Methylthio-5-deoxy-D-ribose 1-phosphate <-> 5-Methylthio-5-deoxy-D-ribulose 1-phosphate  (cytosol)
   Genes: WP_013738663.1

22. 5-Methylthio-5-deoxy-D-ribulose 1-phosphate dehydratase (MDRPD), EC 4.2.1.109
   5-Methylthio-5-deoxy-D-ribulose 1-phosphate -> H2O + 2,3-diketo-5-methylthio-1-phosphopentane  (cytosol)

23. 2,3-diketo-5-methylthio-1-phosphopentane degradation reaction (DKMPPD3)
   3 H2O + 2 NAD+ + 2,3-diketo-5-methylthio-1-phosphopentane -> Formate + 4 H+ + 2 NADH + Phosphate + 2-keto-4-methylthiobutyrate  (cytosol)

24. Carbamoyl-phosphate synthase (glutamine-hydrolysing) (CBPS), EC 6.3.5.5
   2 ATP + L-Glutamine + H2O + Bicarbonate -> 2 ADP + Carbamoyl phosphate + L-Glutamate + 2 H+ + Phosphate  (cytosol)
   Genes: WP_013740322.1 or WP_013740323.1 or (WP_013740322.1 and WP_013740323.1)

Genes: WP_013739512.1, WP_052295897.1, WP_013740364.1, WP_013740362.1, WP_013740365.1, WP_013739668.1, WP_013739333.1, WP_013740322.1, WP_013740323.1, WP_013739540.1, WP_013739539.1, WP_013738663.1, WP_013738859.1, WP_013739534.1